Chromatin organisation > post-translational histone modification > histone lysine methylation > class-I histone methyltransferase activities > PRC2 histone methylation complex > associated protein factors > chromatin-silencing modulator (BLI)
Lactuca sativa, MapMan bin assignment (PLAZA 5.0)

Identifier: 12.3.3.2.1.2.3
Parent bin: Chromatin organisation > post-translational histone modification > histone lysine methylation > class-I histone methyltransferase activities > PRC2 histone methylation complex > associated protein factors

Genes assigned to this bin (1):
- Lsat_1_v5_gn_5_148361
